Propanoate metabolism in Gallus gallus
Subsystem of Path2Models BMID000000141254, a genome-scale metabolic model of Gallus gallus. It holds 20 reactions and 23 genes.
The model assigns no subsystems; reactions are grouped by the KEGG pathway of their KEGG reaction, so a group may be only a fragment of its pathway. Arrows are two-way because the pipeline did not curate directions.

- CoA + acetoacetyl-CoA(4-) ⇌ 2 acetyl-CoA(4-) in the intracellular. Acetyl-CoA:acetyl-CoA C-acetyltransferase (EC 2.3.1.16, 2.3.1.9), encoded by ACAT1 or ACAT2.
- H(+) + malonyl-CoA(5-) ⇌ CO(2) + acetyl-CoA(4-) in the intracellular. malonyl-CoA carboxy-lyase (acetyl-CoA-forming) (EC 4.1.1.9), encoded by MLYCD.
- CoA + 3-oxopropanoate + NAD(+) ⇌ NADH(2-) + CO(2) + acetyl-CoA(4-) in the intracellular. 3-Oxopropanoate:NAD+ oxidoreductase (decarboxylating, CoA-acetylating) (EC 1.2.1.-, 1.2.1.18, 1.2.1.27), encoded by ALDH6A1.
- CO(2) + acetyl-CoA(4-) + NADPH ⇌ CoA + 3-oxopropanoate + NADP(+) in the intracellular. 3-Oxopropanoate:NADP+ oxidoreductase (decarboxylating, CoA-acetylating) (EC 1.2.1.-, 1.2.1.18), encoded by ALDH6A1.
- 3-oxopropanoate + L-glutamate ⇌ beta-alanine zwitterion + 2-oxoglutarate in the intracellular. beta-alanine:2-oxoglutarate aminotransferase (EC 2.6.1.19, 2.6.1.55), encoded by ABAT.
- 3-oxopropanoate + L-alanine zwitterion ⇌ beta-alanine zwitterion + pyruvate in the intracellular. L-Alanine:3-oxopropanoate aminotransferase (EC 2.6.1.18), encoded by ABAT.
- H(+) + malonyl-CoA(5-) + NADPH ⇌ CoA + 3-oxopropanoate + NADP(+) in the intracellular. 3-oxopropanoate:NADP+ oxidoreductase (CoA-malonylating) (EC 1.2.1.-, 1.2.1.18, 1.2.1.75), encoded by ALDH6A1.
- H(+) + malonyl-CoA(5-) + ADP + phosphate ⇌ acetyl-CoA(4-) + ATP + bicarbonate in the intracellular. Acetyl-CoA:carbon-dioxide ligase (ADP-forming) (EC 6.4.1.2), encoded by ACACA or ACACB.
- H(+) + (S)-methylmalonyl-CoA(5-) + ADP + phosphate ⇌ ATP + bicarbonate + propionyl-CoA(4-) in the intracellular. Propanoyl-CoA:carbon-dioxide ligase (ADP-forming) (EC 6.4.1.3), encoded by PCCA or PCCB.
- CoA + NAD(+) + (S)-methylmalonate semialdehyde ⇌ NADH(2-) + CO(2) + propionyl-CoA(4-) in the intracellular. (S)-Methylmalonate semialdehyde:NAD+ oxidoreductase (CoA-propanoylating) (EC 1.2.1.27), encoded by ALDH6A1.
- H(+) + NADH(2-) + (R)-methylmalonyl-CoA(5-) ⇌ CoA + NAD(+) + (S)-methylmalonate semialdehyde in the intracellular. 3-Oxopropanoate:NAD+ oxidoreductase (decarboxylating, CoA-acetylating) (EC 1.2.1.18), encoded by ALDH6A1.
- H(+) + NADH(2-) + 2-oxobutanoate ⇌ 2-hydroxybutyrate + NAD(+) in the intracellular. 2-Hydroxybutyrate:NAD+ oxidoreductase (EC 1.1.1.27), encoded by LDHB or LDHA.
- H(+) + AMP + propionyl-CoA(4-) ⇌ CoA + propanoyl-AMP(1-) in the intracellular. Propionyladenylate:CoA propionyltransferase (EC 6.2.1.1, 6.2.1.17), encoded by ACSS3 or ACSS1A or ACSS2 or ACSS1B.
- H(+) + ATP + propionate ⇌ diphosphate(3-) + propanoyl-AMP(1-) in the intracellular. ATP:propanoate adenylyltransferase (EC 2.8.3.1, 6.2.1.1, 6.2.1.17), encoded by ACSS3 or ACSS1A or ACSS2 or ACSS1B.
- H2O + acryloyl-CoA(4-) ⇌ 3-hydroxypropanoyl-CoA(4-) in the intracellular. 3-Hydroxypropionyl-CoA hydro-lyase (EC 4.2.1.116, 4.2.1.17), encoded by HADHA or EHHADH or ECHS1.
- H(+) + CoA + 3-hydroxypropanoate ⇌ 3-hydroxypropanoyl-CoA(4-) + H2O in the intracellular. R03158 (EC 3.1.2.4), encoded by HIBCH.
- ADP + phosphate + succinyl-CoA(5-) ⇌ CoA + succinate(2-) + ATP in the intracellular. Succinate:CoA ligase (ADP-forming) (EC 6.2.1.4, 6.2.1.5), encoded by SUCLG2 or SUCLG1.
- H(+) + CoA + succinate(2-) + GTP ⇌ GDP(2-) + phosphate + succinyl-CoA(5-) in the intracellular. Succinate:CoA ligase (GDP-forming) (EC 6.2.1.4), encoded by SUCLG2 or SUCLG1.
- succinyl-CoA(5-) ⇌ (R)-methylmalonyl-CoA(5-) in the intracellular. (R)-Methylmalonyl-CoA CoA-carbonylmutase (EC 5.4.99.2), encoded by MUT.
- (R)-methylmalonyl-CoA(5-) ⇌ (S)-methylmalonyl-CoA(5-) in the intracellular. Methylmalonyl-CoA epimerase (EC 5.1.99.1), encoded by MCEE.